Cysteine Metabolism in Spirosoma aerolatum KACC 17939
Subsystem of EMBL GEMs Spirosoma aerolatum KACC 17939, a genome-scale metabolic model of Spirosoma aerolatum KACC 17939. It holds 13 reactions and 18 genes.
The model file names no subsystems; reactions are grouped by the subsystem or pathway that their identifiers have in BiGG, VMH, KEGG or MetaCyc, so a group may be only a fragment of its pathway.

1. Alanyl aminopeptidase (cys-gly) (AMPTASECG), EC 3.4.13.18
   Cys-Gly + H2O => L-Cysteine + Glycine  (cytosol)
   Genes: WP_080057113.1 or WP_080057690.1 or WP_080057982.1 or WP_080058485.1

2. Cysteine synthase  Thiosulfate (AHSERL4), EC 2.5.1.47, 2.5.1.49, 4.2.99.8
   O-Acetyl-L-serine + Reduced thioredoxin + Thiosulfate <=> Acetate + L-Cysteine + H+ + Sulfite + Oxidized thioredoxin  (cytosol)
   Genes: WP_080057099.1

3. Cysteine Desulfhydrase (CYSDS), EC 4.4.1.8
   L-Cysteine + H2O => Hydrogen sulfide + Ammonium + Pyruvate  (cytosol)
   Genes: WP_080056802.1 or WP_080057728.1 or WP_080059563.1

4. Cysteine synthase (CYSS), EC 2.5.1.65
   O-Acetyl-L-serine + Hydrogen sulfide => Acetate + L-Cysteine + H+  (cytosol)
   Genes: WP_080054105.1 or WP_080057099.1 or WP_080059190.1

5. Cysteine transaminase (CYSTA), EC 2.6.1.3
   2-Oxoglutarate + L-Cysteine <=> L-Glutamate + Mercaptopyruvate  (cytosol)
   Genes: WP_080054158.1

6. Cysteine synthase (CYSS_2), EC 2.5.1.47, 2.5.1.65
   O-Acetyl-L-serine + Hydrogen sulfide => Acetate + L-Cysteine  (cytosol)
   Genes: WP_080057099.1

7. Sulfate adenyltransferase (SADT2), EC 2.7.7.4
   ATP + GTP + H2O + Sulfate => Adenosine 5'-phosphosulfate + GDP + Phosphate + Diphosphate  (cytosol)
   Genes: WP_020598178.1 or (WP_080056804.1 and WP_080059965.1)

8. Adenylyl-sulfate kinase (ADSK), EC 2.7.1.25
   Adenosine 5'-phosphosulfate + ATP => ADP + H+ + 3'-Phosphoadenylyl sulfate  (cytosol)
   Genes: WP_080056012.1 or (WP_080056804.1 and WP_080059965.1)

9. Phosphoadenylyl-sulfate reductase (thioredoxin) (PAPSR), EC 1.8.4.8
   3'-Phosphoadenylyl sulfate + Reduced thioredoxin => 2 H+ + Adenosine 3',5'-bisphosphate + Sulfite + Oxidized thioredoxin  (cytosol)
   Genes: WP_080058115.1

10. 3',5'-bisphosphate nucleotidase (BPNT), EC 3.1.3.7
   H2O + Adenosine 3',5'-bisphosphate => AMP + Phosphate  (cytosol)
   Genes: WP_080057533.1

11. Serine O-acetyltransferase (SERAT), EC 2.3.1.30
   Acetyl-CoA + L-Serine <=> O-Acetyl-L-serine + CoA  (cytosol)
   Genes: WP_080059985.1

12. O-acetyl-L-serine sulfhydrylase (SLCYSS), EC 2.5.1.47
   O-Acetyl-L-serine + Thiosulfate => Acetate + S-Sulfo-L-cysteine  (cytosol)
   Genes: WP_080057099.1 or WP_080059190.1

13. S-sulfo-L-cysteine sulfite lyase (SCYSSL)
   2 Reduced glutathione + S-Sulfo-L-cysteine => L-Cysteine + Oxidized glutathione + H+ + Sulfite  (cytosol)